A KEGG organism pathway
Organism: Mycolicibacterium chubuense (Prokaryotes > Bacteria > Actinomycetota > Mycolicibacterium)
The steps and any description are KEGG's general ones. This genome's genes are matched to them by orthology.

Reaction sequence 1:
Step 1: Very-long-chain acyl-CoA => Very-long-chain alpha-carboxyacyl-CoA. ATP + Very-long-chain acyl-CoA + HCO3- <=> ADP + Orthophosphate + Very-long-chain alpha-carboxyacyl-CoA (R13256, EC 6.4.1.-). Catalysed by acetyl-CoA/propionyl-CoA/long-chain acyl-CoA carboxylase, biotin carboxylase, biotin carboxyl carrier protein: Mycch_1265; long-chain acyl-CoA carboxylase carboxyl transferase subunit: Mycch_4987; propionyl-CoA/long-chain acyl-CoA carboxylase carboxyl transferase subunit: Mycch_1289; acyl-CoA carboxylase epsilon subunit: Mycch_1288.
Step 2: New starting compound: Meromycolic acid => Meromycoloyl-[acp Pks13]. ATP + Meromycolic acid + Acyl-carrier protein <=> AMP + Diphosphate + Meromycoloyl-[acp Pks13] (R13274, EC 6.2.1.-). Catalysed by fatty acyl-AMP ligase FadD32: Mycch_4989.
Step 3: Meromycoloyl-[acp Pks13] + Very-long-chain alpha-carboxyacyl-CoA + alpha,alpha-Trehalose => Trehalose mycolic-beta-ketoester. Meromycoloyl-[acp] + Very-long-chain alpha-carboxyacyl-CoA + alpha,alpha-Trehalose <=> Trehalose mycolic-beta-ketoester + CoA + CO2 + Acyl-carrier protein (R13275). Catalysed by polyketide synthase 13: Mycch_4988.
Step 4: Trehalose mycolic-beta-ketoester => Trehalose monomycolate. Trehalose monomycolate + NADP+ <=> Trehalose mycolic-beta-ketoester + NADPH + H+ (R13276). Catalysed by mycolic acid reductase: Mycch_3541.
Step 5: Trehalose monomycolate => Trehalose dimycolate. 2 Trehalose monomycolate <=> alpha,alpha-Trehalose + Trehalose dimycolate (R13277, EC 2.3.1.122). Catalysed by diacylglycerol O-acyltransferase / trehalose O-mycolyltransferase / mycolyltransferase Ag85: Mycch_0846, Mycch_1107, Mycch_1548, Mycch_2821, Mycch_2921, Mycch_4993, Mycch_5726.
Step 6: From the product of step 4: Trehalose monomycolate => mAGP. Trehalose monomycolate + AGP <=> alpha,alpha-Trehalose + mAGP (R13278, EC 2.3.1.-). Catalysed by diacylglycerol O-acyltransferase / trehalose O-mycolyltransferase / mycolyltransferase Ag85: Mycch_0846, Mycch_1107, Mycch_1548, Mycch_2821, Mycch_2921, Mycch_4993, Mycch_5726.
Step 7: From the product of step 4: Trehalose monomycolate + D-Glucose => Glucose monomycolate. Trehalose monomycolate + D-Glucose <=> alpha,alpha-Trehalose + Glucose monomycolate (R13280, EC 2.3.1.-). Catalysed by diacylglycerol O-acyltransferase / trehalose O-mycolyltransferase / mycolyltransferase Ag85: Mycch_0846, Mycch_1107, Mycch_1548, Mycch_2821, Mycch_2921, Mycch_4993, Mycch_5726.

Reaction sequence 2 (genes listed for only part of it):
Step 1: Acetyl-CoA => Malonyl-CoA. ATP + Acetyl-CoA + HCO3- <=> ADP + Orthophosphate + Malonyl-CoA (R00742, EC 6.4.1.2). Catalysed by acetyl-CoA/propionyl-CoA/long-chain acyl-CoA carboxylase, biotin carboxylase, biotin carboxyl carrier protein: Mycch_1265; acetyl-CoA/propionyl-CoA carboxylase carboxyl transferase subunit: Mycch_3280.
Step 2: Malonyl-CoA + Acyl-carrier protein => Malonyl-[acyl-carrier protein]. Malonyl-CoA + Acyl-carrier protein <=> CoA + Malonyl-[acyl-carrier protein] (R01626, EC 2.3.1.39, 2.3.1.-). Catalysed by [acyl-carrier-protein] S-malonyltransferase: Mycch_0895, Mycch_3276; fatty acid synthase, bacteria type: Mycch_3556.
Step 3: Long-chain acyl-CoA + Malonyl-[acyl-carrier protein] => Long-chain 3-oxoacyl-[acyl-carrier protein]. Reaction R13257. No gene is listed for this step.
Step 4: From the product of step 2: Long-chain acyl-[acyl-carrier protein] + Malonyl-[acyl-carrier protein] => Long-chain 3-oxoacyl-[acyl-carrier protein]. Long-chain acyl-[acyl-carrier protein] + Malonyl-[acyl-carrier protein] <=> Long-chain 3-oxoacyl-[acyl-carrier protein] + CO2 + Acyl-carrier protein (R13258, EC 2.3.1.293). Catalysed by meromycolic acid 3-oxoacyl-[acyl-carrier protein] synthase I: Mycch_3278, Mycch_5138.
Step 5: Long-chain 3-oxoacyl-[acyl-carrier protein] => Long-chain (3R)-3-hydroxyacyl-[acyl-carrier protein]. Long-chain (3R)-3-hydroxyacyl-[acyl-carrier protein] + NADP+ <=> Long-chain 3-oxoacyl-[acyl-carrier protein] + NADPH + H+ (R13259, EC 1.1.1.-). Catalysed by meromycolic acid 3-oxoacyl-[acyl-carrier protein] reductase: Mycch_2471.
Step 6: Long-chain (3R)-3-hydroxyacyl-[acyl-carrier protein] => Long-chain trans-2-enoyl-[acyl-carrier protein]. Long-chain (3R)-3-hydroxyacyl-[acyl-carrier protein] <=> Long-chain trans-2-enoyl-[acyl-carrier protein] + H2O (R13260, EC 4.2.1.-). Catalysed by meromycolic acid (3R)-3-hydroxyacyl-[acyl-carrier protein] dehydratase HadA: Mycch_0876; meromycolic acid (3R)-3-hydroxyacyl-[acyl-carrier protein] dehydratase HadB: Mycch_0877; meromycolic acid (3R)-3-hydroxyacyl-[acyl-carrier protein] dehydratase HadAB: Mycch_5231.
Step 7: Long-chain trans-2-enoyl-[acyl-carrier protein] => Long-chain acyl-[acyl-carrier protein]. Long-chain acyl-[acyl-carrier protein] + NAD+ <=> Long-chain trans-2-enoyl-[acyl-carrier protein] + NADH + H+ (R13261, EC 1.3.1.118). Catalysed by meromycolic acid enoyl-[acyl-carrier protein] reductase: Mycch_2472.
Step 8: From the product of step 2: Very-long-chain acyl-[acyl-carrier protein] + Malonyl-[acyl-carrier protein] => Very-long-chain 3-oxoacyl-[acyl-carrier protein]. Very-long-chain acyl-[acyl-carrier protein] + Malonyl-[acyl-carrier protein] <=> Very-long-chain 3-oxoacyl-[acyl-carrier protein] + CO2 + Acyl-carrier protein (R13262, EC 2.3.1.293). Catalysed by meromycolic acid 3-oxoacyl-[acyl-carrier protein] synthase I: Mycch_3278, Mycch_5138.
Step 9: Very-long-chain 3-oxoacyl-[acyl-carrier protein] => Very-long-chain (3R)-3-hydroxyacyl-[acyl-carrier protein]. Very-long-chain (3R)-3-hydroxyacyl-[acyl-carrier protein] + NADP+ <=> Very-long-chain 3-oxoacyl-[acyl-carrier protein] + NADPH + H+ (R13263, EC 1.1.1.-). Catalysed by meromycolic acid 3-oxoacyl-[acyl-carrier protein] reductase: Mycch_2471.
Step 10: Very-long-chain (3R)-3-hydroxyacyl-[acyl-carrier protein] => Very-long-chain trans-2-enoyl-[acyl-carrier protein]. Very-long-chain (3R)-3-hydroxyacyl-[acyl-carrier protein] <=> Very-long-chain trans-2-enoyl-[acyl-carrier protein] + H2O (R13264, EC 4.2.1.-). Catalysed by meromycolic acid (3R)-3-hydroxyacyl-[acyl-carrier protein] dehydratase HadA: Mycch_0876; meromycolic acid (3R)-3-hydroxyacyl-[acyl-carrier protein] dehydratase HadB: Mycch_0877; meromycolic acid (3R)-3-hydroxyacyl-[acyl-carrier protein] dehydratase HadAB: Mycch_5231.
Step 11: Very-long-chain trans-2-enoyl-[acyl-carrier protein] => Very-long-chain acyl-[acyl-carrier protein]. Very-long-chain acyl-[acyl-carrier protein] + NAD+ <=> Very-long-chain trans-2-enoyl-[acyl-carrier protein] + NADH + H+ (R13265, EC 1.3.1.118). Catalysed by meromycolic acid enoyl-[acyl-carrier protein] reductase: Mycch_2472.
Step 12: From the product of step 2: Ultra-long-chain mono-unsaturated acyl-[acyl-carrier protein] + Malonyl-[acyl-carrier protein] => Ultra-long-chain mono-unsaturated 3-oxo-fatty acyl-[acyl-carrier protein]. Ultra-long-chain mono-unsaturated acyl-[acyl-carrier protein] + Malonyl-[acyl-carrier protein] <=> Ultra-long-chain mono-unsaturated 3-oxo-fatty acyl-[acyl-carrier protein] + CO2 + Acyl-carrier protein (R13266, EC 2.3.1.293). Catalysed by meromycolic acid 3-oxoacyl-[acyl-carrier protein] synthase I: Mycch_3278, Mycch_5138.
Step 13: Ultra-long-chain mono-unsaturated 3-oxo-fatty acyl-[acyl-carrier protein] => Ultra-long-chain mono-unsaturated (3R)-3-hydroxyacyl-[acyl-carrier protein]. Ultra-long-chain mono-unsaturated (3R)-3-hydroxyacyl-[acyl-carrier protein] + NADP+ <=> Ultra-long-chain mono-unsaturated 3-oxo-fatty acyl-[acyl-carrier protein] + NADPH + H+ (R13267, EC 1.1.1.-). Catalysed by meromycolic acid 3-oxoacyl-[acyl-carrier protein] reductase: Mycch_2471.
Step 14: Ultra-long-chain mono-unsaturated (3R)-3-hydroxyacyl-[acyl-carrier protein] => Ultra-long-chain mono-unsaturated trans-2-enoyl-[acyl-carrier protein]. Ultra-long-chain mono-unsaturated (3R)-3-hydroxyacyl-[acyl-carrier protein] <=> Ultra-long-chain mono-unsaturated trans-2-enoyl-[acyl-carrier protein] + H2O (R13268, EC 4.2.1.-). Catalysed by meromycolic acid (3R)-3-hydroxyacyl-[acyl-carrier protein] dehydratase HadA: Mycch_0876; meromycolic acid (3R)-3-hydroxyacyl-[acyl-carrier protein] dehydratase HadB: Mycch_0877; meromycolic acid (3R)-3-hydroxyacyl-[acyl-carrier protein] dehydratase HadAB: Mycch_5231.
Step 15: Ultra-long-chain mono-unsaturated trans-2-enoyl-[acyl-carrier protein] => Ultra-long-chain mono-unsaturated acyl-[acyl-carrier protein]. Ultra-long-chain mono-unsaturated acyl-[acyl-carrier protein] + NAD+ <=> Ultra-long-chain mono-unsaturated trans-2-enoyl-[acyl-carrier protein] + NADH + H+ (R13269, EC 1.3.1.118). Catalysed by meromycolic acid enoyl-[acyl-carrier protein] reductase: Mycch_2472.
Step 16: From the product of step 2: Ultra-long-chain di-unsaturated acyl-[acyl-carrier protein] + Malonyl-[acyl-carrier protein] => Ultra-long-chain di-unsaturated 3-oxo-fatty acyl-[acyl-carrier protein]. Ultra-long-chain di-unsaturated acyl-[acyl-carrier protein] + Malonyl-[acyl-carrier protein] <=> Ultra-long-chain di-unsaturated 3-oxo-fatty acyl-[acyl-carrier protein] + CO2 + Acyl-carrier protein (R13270, EC 2.3.1.294). Catalysed by meromycolic acid 3-oxoacyl-[acyl-carrier protein] synthase II: Mycch_3279.
Step 17: Ultra-long-chain di-unsaturated 3-oxo-fatty acyl-[acyl-carrier protein] => Ultra-long-chain di-unsaturated (3R)-3-hydroxyacyl-[acyl-carrier protein]. Ultra-long-chain di-unsaturated (3R)-3-hydroxyacyl-[acyl-carrier protein] + NADP+ <=> Ultra-long-chain di-unsaturated 3-oxo-fatty acyl-[acyl-carrier protein] + NADPH + H+ (R13271, EC 1.1.1.-). Catalysed by meromycolic acid 3-oxoacyl-[acyl-carrier protein] reductase: Mycch_2471.
Step 18: Ultra-long-chain di-unsaturated (3R)-3-hydroxyacyl-[acyl-carrier protein] => Ultra-long-chain di-unsaturated trans-2-enoyl-[acyl-carrier protein]. Ultra-long-chain di-unsaturated (3R)-3-hydroxyacyl-[acyl-carrier protein] <=> Ultra-long-chain di-unsaturated trans-2-enoyl-[acyl-carrier protein] + H2O (R13272, EC 4.2.1.-). Catalysed by meromycolic acid (3R)-3-hydroxyacyl-[acyl-carrier protein] dehydratase HadB: Mycch_0877; meromycolic acid (3R)-3-hydroxyacyl-[acyl-carrier protein] dehydratase HadC: Mycch_0878; meromycolic acid (3R)-3-hydroxyacyl-[acyl-carrier protein] dehydratase HadD: Mycch_0616.
Step 19: Ultra-long-chain di-unsaturated trans-2-enoyl-[acyl-carrier protein] => Ultra-long-chain di-unsaturated acyl-[acyl-carrier protein]. Ultra-long-chain di-unsaturated acyl-[acyl-carrier protein] + NAD+ <=> Ultra-long-chain di-unsaturated trans-2-enoyl-[acyl-carrier protein] + NADH + H+ (R13273, EC 1.3.1.118). Catalysed by meromycolic acid enoyl-[acyl-carrier protein] reductase: Mycch_2472.

Further reactions:
Trehalose dimycolate => Mycolic acid. Trehalose dimycolate + H2O <=> Mycolic acid + Trehalose monomycolate (R13279). Catalysed by trehalose dimycolate hydrolase: Mycch_1045.
Apo-[acyl-carrier protein] => Acyl-carrier protein. CoA + Apo-[acyl-carrier protein] <=> Adenosine 3',5'-bisphosphate + Acyl-carrier protein (R01625, EC 2.7.8.7). Catalysed by holo-[acyl-carrier protein] synthase: Mycch_3555; enterobactin synthetase component D / holo-[acyl-carrier protein] synthase: Mycch_2059.

Other genes on the map:
Mycch_1016: acyl carrier protein [K02078]
Mycch_3277: acyl carrier protein [K02078]
Mycch_4457: Fatty acid desaturase [K03921; EC 1.14.19.2, 1.14.19.11, 1.14.19.26]
Mycch_4067: Fatty acid desaturase [K03922; EC 1.14.19.2, 1.14.19.-]
Mycch_0886: methyltransferase, cyclopropane fatty acid synthase [K26595]

Name of this pathway: Mycolic acid biosynthesis - Mycolicibacterium chubuense
KEGG pathway mcb00074
Class: Metabolism > Lipid metabolism

Mycolic acids are alpha-alkyl, beta-hydroxy long-chain fatty acids, which are essential components of the cell walls of mycobacteria and related bacteria such as Nocardia and Rhodococcus. The structures of mycolic acids are composed of a meromycolic chain and an alpha-branch. Functional groups and carbon chain lengths vary depending on the genus, species and strain levels of bacteria. Corynebacteria also synthesize mycolic acids, called corynomycolic acids, which are shorter and less modified than mycobacterial mycolic acids. In mycobacteria, the biosynthetic pathway starts with de novo synthesis and elongation of fatty acids by FAS I and FAS II, respectively. FAS II products undergo further elongation, desaturation and modification to produce meromycolic acids, while carboxylation of very-long-chain acyl-CoA further elongated by FAS I yields carboxyacyl-CoA (alpha-branch). Mycolic beta-ketoester formed by condensation of the activated meromycolic chain and the carboxylated acyl chain, upon reduction, leads to the mature mycolate, TMM (trehalose monomycolate). Mycolyltransferase (Ag85) then catalyzes the transfer of a mycolate from TMM to the cell wall arabinogalactan and to other TMMs to form mAGP and TDM (trehalose dimycolate), respectively.

Modules complete in this genome:
Mycolic acid biosynthesis, meromycolic acid + alpha-carboxyacyl-CoA + trehalose => TMM => TDM/mAGP/GMM (M00887)
